MapMan bin: Protein biosynthesis > organelle machinery > mitochondrial ribosome > large ribosomal subunit proteome > component mtRPL3
Species: Tarenaya hassleriana
Database: MapMan bin assignment (PLAZA 5.0)
Identifier: 17.7.1.1.4
Parent bin: Protein biosynthesis > organelle machinery > mitochondrial ribosome > large ribosomal subunit proteome

Genes assigned to this bin (1):
- THA.LOC104815360
